7,8-dihydroneopterin triphosphate biosynthesis in Methylobacterium phyllostachyos

Class: Cofactor biosynthesis. Proteins placed by automatic annotation (unreviewed entries).

Sub-pathway: 7,8-dihydroneopterin triphosphate from GTP
Step 1 of 1: GTP cyclohydrolase I (EC 3.5.4.16). Genes: folE (SAMN05216360_11147, A0A1H0E4E1)
  GTP + H2O = 7,8-dihydroneopterin 3'-triphosphate + formate + H(+) [RHEA:17473]
